A KEGG organism pathway
Organism: Oxyplasma meridianum (Prokaryotes > Archaea > Thermoplasmatota > Oxyplasma)
Derived from the reference map by orthology, which does not show that the pathway is active here.
Only part of this genome's gene assignments is listed here.

Reactions:
L-Tyrosine <=> 3-(4-Hydroxyphenyl)pyruvate. L-Tyrosine + 2-Oxoglutarate <=> 3-(4-Hydroxyphenyl)pyruvate + L-Glutamate (R00734, EC 2.6.1.1). Catalysed by aspartate aminotransferase: OXIME_001050.

The pathway described above: Tyrosine metabolism - Oxyplasma meridianum
KEGG pathway omr00350
Class: Metabolism > Amino acid metabolism
